L-cysteine biosynthesis in Photorhabdus namnaonensis

Class: Amino-acid biosynthesis. Proteins placed by automatic annotation (unreviewed entries).

Sub-pathway: L-cysteine from L-serine
Step 1 of 2: serine O-acetyltransferase (EC 2.3.1.30). Genes: cysE (Phpb_00329, A0A1B8YN57)
  L-serine + acetyl-CoA = O-acetyl-L-serine + CoA [RHEA:24560]
Step 2 of 2: cysteine synthase (EC 2.5.1.47). Genes: cysM (Phpb_02476, A0A1B8YHF1), cysK_1 (Phpb_02472, A0A1B8YHF5)
  O-acetyl-L-serine + hydrogen sulfide = L-cysteine + acetate [RHEA:14829]
